AGORA2 Bacillus smithii 7 3 47FAA: Biotin metabolism
Organism: Bacillus smithii 7 3 47FAA
5 reactions and 7 genes.

1. 8-amino-7-oxononanoate synthase, EC 2.3.1.47
   L-alanine + H+ + Pimeloyl-CoA <=> 8-Amino-7-oxononanoate + CO2 + CoA  (cytosol)
   Genes: HMPREF1015_RS09825

2. adenosylmethionine-8-amino-7-oxononanoate transaminase, EC 2.6.1.62
   8-Amino-7-oxononanoate + S-Adenosyl-L-methionine <=> S-Adenosyl-4-methylthio-2-oxobutanoate + 7,8-Diaminononanoate  (cytosol)
   Genes: HMPREF1015_RS07225

3. dethiobiotin synthase, EC 6.3.3.3
   ATP + CO2 + 7,8-Diaminononanoate => ADP + Dethiobiotin + 3 H+ + phosphate  (cytosol)
   Genes: HMPREF1015_RS07230

4. Biotin synthase, EC 2.8.1.6
   S-Adenosyl-L-methionine + Dethiobiotin + Sulfur => Biotin + 5-Deoxyadenosine + H+ + L-methionine  (cytosol)
   Genes: HMPREF1015_RS10975

5. biotin-carboxyl-carrier-protein:carbon-dioxide ligase (ADP-forming)
   Holocarboxylase (biotin covalent bound to Lys residue of apoC) + ATP + Bicarbonate => ADP + Carboxybiotin-carboxyl-carrier protein + H+ + phosphate  (cytosol)
   Genes: HMPREF1015_RS13120 and HMPREF1015_RS13920 and unknown gene and HMPREF1015_RS13915